One subsystem of EMBL GEMs Bacillus aidingensis DSM 18341, a genome-scale metabolic model of Bacillus aidingensis DSM 18341: 11 reactions and 16 genes.
The model file names no subsystems; reactions are grouped by the subsystem or pathway that their identifiers have in BiGG, VMH, KEGG or MetaCyc, so a group may be only a fragment of its pathway.

1. Fumarase, EC 4.2.1.2
   Fumarate + H2O <-> L-Malate  (cytosol)
   Genes: WP_026699985.1

2. Malate dehydrogenase, EC 1.1.1.37
   L-Malate + NAD+ <-> H+ + NADH + Oxaloacetate  (cytosol)
   Genes: WP_026699499.1 or WP_026701411.1

3. Citrate synthase, EC 2.3.3.3
   Acetyl-CoA + H2O + Oxaloacetate -> Citrate + CoA + H+  (cytosol)
   Genes: WP_026701409.1

4. Aconitase, EC 4.2.1.3
   Citrate <-> Isocitrate  (cytosol)
   Genes: WP_026701165.1

5. Aconitase (half-reaction B, Isocitrate hydro-lyase), EC 4.2.1.3
   Cis-Aconitate + H2O <-> Isocitrate  (cytosol)
   Genes: WP_026701232.1

6. Isocitrate dehydrogenase (NADP), EC 1.1.1.42
   Isocitrate + NADP+ <-> 2-Oxoglutarate + CO2 + NADPH  (cytosol)
   Genes: WP_026701410.1

7. 2-Oxogluterate dehydrogenase, EC 2.3.1.61
   2-Oxoglutarate + CoA + NAD+ -> CO2 + NADH + Succinyl-CoA  (cytosol)
   Genes: WP_026700078.1 and WP_026700871.1 and WP_026700872.1

8. Succinyl-CoA synthetase (ADP-forming), EC 6.2.1.5
   ATP + CoA + Succinate <-> ADP + Phosphate + Succinyl-CoA  (cytosol)
   Genes: WP_026701046.1 and WP_026701047.1

9. Aconitase (half-reaction A, Citrate hydro-lyase), EC 4.2.1.3
   Citrate <-> Cis-Aconitate + H2O  (cytosol)
   Genes: WP_026701232.1

10. Malate dehydrogenase (ubiquinone 8 as acceptor)
   L-Malate + Ubiquinone-8 -> Oxaloacetate + Ubiquinol-8  (cytosol)
   Genes: WP_026702786.1

11. Succinate dehydrogenase, EC 1.3.5.1
   FADH2 + Fumarate -> FAD + Succinate  (cytosol)
   Genes: WP_026701458.1 and WP_026701459.1 and WP_026701460.1

Subsystem: Citric Acid Cycle